Jasmonic acid signaling

Organism: Malus domestica
Source: Plant Reactome R-MDO-6787011

Inferred computationally, by protein orthology, from the curated rice pathway; names of forms and residue numbers follow that pathway's proteins.

Parent pathway: Hormone signaling, transport, and metabolism

Steps (the source gives no order; links and order are inferred where one step's product is used by another):

Step 1. JAZ/MYC binds NINJA
JAZ/MYC complex + NINJA → JAZ/MYC/NINJA complex
Location: nucleoplasm
Where:
  JAZ/MYC complex = complex of Ghost homologue of JAZ, MYC like
  MYC like = any of Homologues of MYC like (OS01G0235700), Homologues of MYC2
  Homologues of MYC like (OS01G0235700) = any of LOC103415544, BHLH10, LOC103439317, LOC103409132
  Homologues of MYC2 = any of MD16G0231700, MD06G0028500
  NINJA = any of Homologues of NINJA (Os03g0419100), Homologues of NINJA (Os05g0558800)
  Homologues of NINJA (Os03g0419100) = any of MD17G0053000, LOC103429056, LOC103414273, MD16G0054000
  Homologues of NINJA (Os05g0558800) = any of LOC103452826, LOC103438111
  JAZ/MYC/NINJA complex = complex of JAZ/MYC complex, NINJA
Leads to: step 2

Step 2. JAZ/MYC/NINJA binds TPL
JAZ/MYC/NINJA complex + TPL → JAZ/MYC/NINJA/TPL complex
Location: nucleoplasm
Where:
  TPL = any of Homologues of TPL/TPR1 (Os01g0254100), Homologues of TPL/TPR2
  Homologues of TPL/TPR1 (Os01g0254100) = any of LOC103450883, LOC103452851, LOC103403711, LOC103433893
  Homologues of TPL/TPR2 = any of LOC103440004, LOC114819144
  JAZ/MYC/NINJA/TPL complex = complex of JAZ/MYC/NINJA complex, TPL
Leads to: step 3

Step 3. JAZ/MYC/NINJA/TPL binds HDA19
JAZ/MYC/NINJA/TPL complex + HDA19 like → JAZ/MYC/NINJA/TPL - HDA19
Location: nucleoplasm
Where:
  HDA19 like = any of Homologues of HDA19 (OS02G0214900), Homologues of HDA19 (Os08g0344100)
  Homologues of HDA19 (OS02G0214900) = any of LOC103428059, LOC103412136
  Homologues of HDA19 (Os08g0344100) = any of LOC114820967, LOC103415224
  JAZ/MYC/NINJA/TPL - HDA19 = complex of JAZ/MYC/NINJA/TPL complex, HDA19 like
Leads to: step 4

Step 4. MYC induced transcription of JA induced genes
MYC like → MYC induced transcription
Location: nucleoplasm
Inhibitors (-): JAZ/MYC/NINJA/TPL - HDA19

Step 5. Jasmonate conjugation
(-)-jasmonate + ATP + L-Ile → Jasmonyl-isoleucine + AMP + PPi
Location: cytosol
Enzyme or catalyst: Jasmonyl-isoleucine synthetase, ligase activity, forming carbon-nitrogen bonds (EC 6.3)
Where:
  L-Ile = L-isoleucine zwitterion
  Jasmonyl-isoleucine = (-)-Jasmonoyl-L-isoleucine
  Jasmonyl-isoleucine synthetase = any of Homologues of JAR1 (Os01g0221100), LOC103449087
  Homologues of JAR1 (Os01g0221100) = any of MD07G0119700, LOC103413018
Leads to: step 6

Step 6. COI1 binds JA-Ile conjugate
Homologues of Os01g0853400 [cytosol] + Jasmonyl-isoleucine [cytosol] → COI1 bound to JA-Ile [cytoplasm]
Where:
  Homologues of Os01g0853400 = any of LOC103444810, LOC103455096
  COI1 bound to JA-Ile = complex of jasmonoyl-isoleucine, Homologues of Os01g0853400
  jasmonoyl-isoleucine = (-)-Jasmonoyl-L-isoleucine

Step 7. Transcription of OsOPR
Homologues of OsOPR7 (Os08g0459600) → Transcription of OsOPR
Location: nucleoplasm
Positive regulators: MYC like
Inhibitors (-): JAZ/MYC complex
Where:
  Homologues of OsOPR7 (Os08g0459600) = any of MD02G0075100, LOC103400952, MD12G0056600

Step 8. Transcription of PDF 2.1 like
Outputs: Homologues of PDF2.1 Like (Os03g0130300)
Location: nucleoplasm
Positive regulators: Homologues of ORA59/ERF Like (Os03g0150200)
Where:
  Homologues of PDF2.1 Like (Os03g0130300) = any of LOC103403450, LOC103451495, LOC103407461, LOC103403449, LOC103412723
  Homologues of ORA59/ERF Like (Os03g0150200) = any of LOC114824905, MD13G0187400, LOC103421599

Step 9. SLR1 (Os03g0707600) [cytosol] Transcription repression by SLR1 [nucleoplasm]
Homologues of SLR1 (Os03g0707600) [cytosol] → Transcription repression by SLR1 [nucleoplasm]
Where:
  Homologues of SLR1 (Os03g0707600) = any of LOC114821933, LOC114820341

Step 10. ORA59/ERF Like [nucleoplasm] upregulation of ERF [nucleoplasm]
Homologues of ORA59/ERF Like (Os03g0150200) → upregulation of ERF
Location: nucleoplasm

Participating genes (40): BHLH10, LOC103400952, LOC103403449, LOC103403450, LOC103403711, LOC103407461, LOC103409132, LOC103412136, LOC103412723, LOC103413018, LOC103414273, LOC103415224, LOC103415544, LOC103421599, LOC103428059, LOC103429056, LOC103433893, LOC103438111, LOC103439317, LOC103440004, LOC103444810, LOC103449087, LOC103450883, LOC103451495, LOC103452826, LOC103452851, LOC103455096, LOC114819144, LOC114820341, LOC114820967, LOC114821933, LOC114824905, MD02G0075100, MD06G0028500, MD07G0119700, MD12G0056600, MD13G0187400, MD16G0054000, MD16G0231700, MD17G0053000